FoF1-type ATP synthase in Lutimonas YSD2104

Genome GCF_030503675.1 (Bacteroidota); 7 of 12 orthologous groups present.

- AtpA, FoF1-type ATP synthase, alpha subunit (COG0056; EC 7.1.2.2): QZH61_RS02850 (WP_302044809.1, 525 aa)
  ATP + H2O + 4 H(+)(in) = ADP + phosphate + 5 H(+)(out)
- AtpD, FoF1-type ATP synthase, beta subunit (COG0055; EC 7.1.2.2): QZH61_RS12985 (WP_302043748.1, 502 aa)
  ATP + H2O + 4 H(+)(in) = ADP + phosphate + 5 H(+)(out)
- AtpG, FoF1-type ATP synthase, gamma subunit (COG0224; EC 7.1.2.2): QZH61_RS02845 (WP_302044808.1, 286 aa)
  ATP + H2O + 4 H(+)(in) = ADP + phosphate + 5 H(+)(out)
- AtpH, FoF1-type ATP synthase, delta subunit (COG0712; EC 7.1.2.2): QZH61_RS02855 (WP_302044810.1, 185 aa)
  ATP + H2O + 4 H(+)(in) = ADP + phosphate + 5 H(+)(out)
- AtpC, FoF1-type ATP synthase, epsilon subunit (COG0355; EC 7.1.2.2): QZH61_RS12980 (WP_302043747.1, 92 aa)
  ATP + H2O + 4 H(+)(in) = ADP + phosphate + 5 H(+)(out)
- AtpB, FoF1-type ATP synthase, membrane subunit a (COG0356; EC 7.1.2.2): QZH61_RS02870 (WP_302044812.1, 360 aa)
  ATP + H2O + 4 H(+)(in) = ADP + phosphate + 5 H(+)(out)
- AtpF, FoF1-type ATP synthase, membrane subunit b or b' (COG0711; EC 7.1.2.2): QZH61_RS02860 (WP_302044811.1, 166 aa)
  ATP + H2O + 4 H(+)(in) = ADP + phosphate + 5 H(+)(out)
Not found in this genome: AtpE (COG0636), AtpI (COG3312), AtpZ (COG5336), Atp1 (COG5756), AtpR (COG5757)
